Molybdopterin biosynthesis in Flavimobilis marinus

Class: Cofactor biosynthesis. Proteins placed by automatic annotation (unreviewed entries).

Member: molybdopterin molybdotransferase (EC 2.10.1.1). Genes: SAMN04488035_0324 (A0A1I2D024), SAMN04488035_1767 (A0A1I2GI70)
  adenylyl-molybdopterin + molybdate = Mo-molybdopterin + AMP + H(+) [RHEA:35047]
Member: GTP 3',8-cyclase (EC 4.1.99.22). Genes: moaA (SAMN04488035_0321, A0A1I2CYB7)
  GTP + AH2 + S-adenosyl-L-methionine = (8S)-3',8-cyclo-7,8-dihydroguanosine 5'-triphosphate + 5'-deoxyadenosine + L-methionine + A + H(+) [RHEA:49576]
Member: cyclic pyranopterin monophosphate synthase (EC 4.6.1.17). Genes: moaC (SAMN04488035_0325, A0A1I2CYL9)
  (8S)-3',8-cyclo-7,8-dihydroguanosine 5'-triphosphate = cyclic pyranopterin phosphate + diphosphate [RHEA:49580]
Other members. Genes: SAMN04488035_0335 (A0A1I2CZN5)
